Organism: Endobacterium cereale. Proteins placed by automatic annotation (unreviewed entries).

Sub-pathway: L-ornithine and urea from L-arginine
Step 1 of 1: arginase (EC 3.5.3.1). Genes: rocF (GAO09_24650, A0A6A8AKG8)
  L-arginine + H2O = urea + L-ornithine [RHEA:20569]

Pathway: urea cycle (nitrogen metabolism) in Endobacterium cereale.
